Organism: Carica papaya
Source: MapMan bin assignment (PLAZA 5.0)

Genes assigned to this bin (1):
- Cpa.g.sc34.134

MapMan bin: RNA processing > pre-mRNA splicing > U2-type-intron-specific major spliceosome > U5 small nuclear ribonucleoprotein particle (snRNP) > protein factor (PRPF6/PRP1/STA1)
Identifier: 16.2.1.4.5
Parent bin: RNA processing > pre-mRNA splicing > U2-type-intron-specific major spliceosome > U5 small nuclear ribonucleoprotein particle (snRNP)
